# Lipid metabolism > fatty acid biosynthesis > acetyl-CoA generation > plastidial acetyl-CoA synthetase

Organism: Eucalyptus grandis
Source: MapMan bin assignment (PLAZA 5.0)

Genes assigned to this bin (1):
- LOC104453510 (acetyl-coenzyme A synthetase, chloroplastic/glyoxysomal)

Identifier: 5.1.2.3
Parent bin: Lipid metabolism > fatty acid biosynthesis > acetyl-CoA generation
